Organism: Sulfuriroseicoccus oceanibius. Proteins placed by automatic annotation (unreviewed entries).

Member: phosphatidylglycerol--prolipoprotein diacylglyceryl transferase (EC 2.5.1.145). Genes: lgt (G3M56_008845, A0A6B3LAC3)
  L-cysteinyl-[prolipoprotein] + a 1,2-diacyl-sn-glycero-3-phospho-(1'-sn-glycerol) = an S-1,2-diacyl-sn-glyceryl-L-cysteinyl-[prolipoprotein] + sn-glycerol 1-phosphate + H(+) [RHEA:56712]

Pathway: lipoprotein biosynthesis (diacylglyceryl transfer) (protein modification) in Sulfuriroseicoccus oceanibius.
